UDP-alpha-D-glucuronate biosynthesis in Agrococcus casei LMG 22410

Class: Nucleotide-sugar biosynthesis. Proteins placed by automatic annotation (unreviewed entries).

Sub-pathway: UDP-alpha-D-glucuronate from UDP-alpha-D-glucose
Step 1 of 1: UDP-glucose 6-dehydrogenase (EC 1.1.1.22). Genes: CZ674_04115 (A0A1R4FE17)
  UDP-alpha-D-glucose + 2 NAD(+) + H2O = UDP-alpha-D-glucuronate + 2 NADH + 3 H(+) [RHEA:23596]
